Tricarboxylic acid cycle in Clostridium niameyense

Class: Carbohydrate metabolism. Proteins placed by automatic annotation (unreviewed entries).

Other members. Genes: FDF74_09620 (A0A6M0RDQ7)
